A KEGG organism pathway
Organism: Brooklawnia propionicigenes (Prokaryotes > Bacteria > Actinomycetota > Brooklawnia)
Genes are placed on KEGG's reference pathway by orthology. The organism may not use every step.

[Reactions]
  Catechol => 2-Hydroxymuconate semialdehyde. Catechol + Oxygen <=> 2-Hydroxymuconate semialdehyde (R00816, EC 1.13.11.2). Catalysed by catechol 2,3-dioxygenase: brsh051_19160.
  (S)-3-Hydroxybutanoyl-CoA => Acetoacetyl-CoA. (S)-3-Hydroxybutanoyl-CoA + NADP+ <=> Acetoacetyl-CoA + NADPH + H+ (R01976, EC 1.1.1.157). Catalysed by 3-hydroxybutyryl-CoA dehydrogenase: brsh051_27150.
  Acetoacetyl-CoA => Acetyl-CoA. 2 Acetyl-CoA <=> CoA + Acetoacetyl-CoA (R00238, EC 2.3.1.9). Catalysed by acetyl-CoA C-acetyltransferase: brsh051_09660.
  Glutaconyl-1-CoA => Crotonoyl-CoA. Glutaconyl-1-CoA <=> Crotonoyl-CoA + CO2 (R03028, EC 1.3.8.6, 7.2.4.5). Catalysed by carboxybiotin decarboxylase: brsh051_01040; glutaconyl-CoA/methylmalonyl-CoA decarboxylase subunit gamma: brsh051_01030; glutaconyl-CoA/methylmalonyl-CoA decarboxylase subunit delta: brsh051_01020.
  3-Sulfocatechol => 2-Hydroxymuconate. 3-Sulfocatechol + Oxygen + H2O <=> 2-Hydroxymuconate + Sulfite (R07795, EC 1.13.11.2). Catalysed by catechol 2,3-dioxygenase: brsh051_19160.

This pathway is Benzoate degradation - Brooklawnia propionicigenes.
KEGG pathway broo00362
Class: Metabolism > Xenobiotics biodegradation and metabolism
